NAD(+) biosynthesis in Rhizobium azibense

Class: Cofactor biosynthesis. Proteins placed by automatic annotation (unreviewed entries).

Sub-pathway: iminoaspartate from L-aspartate (oxidase route)
Step 1 of 1: L-aspartate oxidase (EC 1.4.3.16). Genes: EV130_103140 (A0A4R3R1R1)
  L-aspartate + O2 = iminosuccinate + H2O2 [RHEA:25876]

Sub-pathway: nicotinate D-ribonucleotide from nicotinate
Step 1 of 1: nicotinate phosphoribosyltransferase (EC 6.3.4.21). Genes: pncB (EV130_104442, A0A4R3RRW4)
  5-phospho-alpha-D-ribose 1-diphosphate + nicotinate + ATP + H2O = nicotinate beta-D-ribonucleotide + ADP + phosphate + diphosphate [RHEA:36163]

Sub-pathway: quinolinate from iminoaspartate
Step 1 of 1: quinolinate synthase (EC 2.5.1.72). Genes: nadA (EV130_103141, A0A4R3QYU3)
  iminosuccinate + dihydroxyacetone phosphate = quinolinate + phosphate + 2 H2O + H(+) [RHEA:25888]

Sub-pathway: nicotinate D-ribonucleotide from quinolinate
Step 1 of 1: nicotinate-nucleotide diphosphorylase (carboxylating) (EC 2.4.2.19). Genes: EV130_103139 (A0A4R3R9F7)
  nicotinate beta-D-ribonucleotide + CO2 + diphosphate = quinolinate + 5-phospho-alpha-D-ribose 1-diphosphate + 2 H(+) [RHEA:12733]

Sub-pathway: deamido-NAD(+) from nicotinate D-ribonucleotide
Step 1 of 1: nicotinate-nucleotide adenylyltransferase (EC 2.7.7.18). Genes: nadD (EV130_107123, A0A4R3QRI2)
  nicotinate beta-D-ribonucleotide + ATP + H(+) = deamido-NAD(+) + diphosphate [RHEA:22860]

Sub-pathway: NAD(+) from deamido-NAD(+) (L-Gln route)
Step 1 of 1: NAD(+) synthase (glutamine-hydrolyzing) (EC 6.3.5.1). Genes: nadE (EV130_105483, A0A4V2VBQ9)
  deamido-NAD(+) + L-glutamine + ATP + H2O = L-glutamate + AMP + diphosphate + NAD(+) + H(+) [RHEA:24384]
